UMP biosynthesis via salvage pathway in Brucella neotomae 5K33

Class: Pyrimidine metabolism. Proteins placed by automatic annotation (unreviewed entries).

Sub-pathway: UMP from uracil
Step 1 of 1: uracil phosphoribosyltransferase (EC 2.4.2.9). Genes: upp (BANG_01922, A0A7U8K5U9)
  UMP + diphosphate = 5-phospho-alpha-D-ribose 1-diphosphate + uracil [RHEA:13017]
